(S)-allantoin degradation in Castellaniella defragrans 65Phen

Class: Nitrogen metabolism. Proteins placed by automatic annotation (unreviewed entries).

Sub-pathway: (S)-ureidoglycolate from allantoate (aminidohydrolase route)
Step 1 of 1: allantoicase (EC 3.5.3.4). Genes: alc (BN940_08226, W8WWJ5)
  allantoate + H2O = (S)-ureidoglycolate + urea [RHEA:11016]

Not placed at a step:
Member: ureidoglycolate lyase (EC 4.3.2.3). Genes: allA (BN940_01206, W8WSS6)
  (S)-ureidoglycolate = urea + glyoxylate [RHEA:11304]
